Organism: Puccinia graminis f. sp. tritici CRL 75-36-700-3. Proteins placed by automatic annotation (unreviewed entries).

Sub-pathway: (S)-allantoin from urate
Step 1 of 3: factor independent urate hydroxylase (EC 1.7.3.3). Genes: PGTG_04959 (E3K3E6)
  urate + O2 + H2O = 5-hydroxyisourate + H2O2 [RHEA:21368]

Pathway: urate degradation (purine metabolism) in Puccinia graminis f. sp. tritici CRL 75-36-700-3.
